Organism: Homo sapiens

Predicted complexes listed under this subunit:
1. [this subunit], TJP2 [hu.MAP3]

Subunit: SNAI3